Fatty acid biosynthesis in Liquorilactobacillus sucicola DSM 21376 = JCM 15457

Class: Lipid metabolism. Proteins placed by automatic annotation (unreviewed entries).

Member: beta-ketoacyl-[acyl-carrier-protein] synthase III (EC 2.3.1.180). Genes: fabH (FD15_GL001089, A0A023CVC8), fabH (FD15_GL001232, A0A023CVP8)
  malonyl-[ACP] + acetyl-CoA + H(+) = 3-oxobutanoyl-[ACP] + CO2 + CoA [RHEA:12080]
Member: 3-oxoacyl-[acyl-carrier-protein] reductase (EC 1.1.1.100). Genes: FD15_GL001235 (A0A0R2DPK5)
  a (3R)-hydroxyacyl-[ACP] + NADP(+) = a 3-oxoacyl-[ACP] + NADPH + H(+) [RHEA:17397]
Member: beta-ketoacyl-[acyl-carrier-protein] synthase I (EC 2.3.1.41); beta-ketoacyl-[acyl-carrier-protein] synthase II (EC 2.3.1.179). Genes: FD15_GL001236 (A0A0R2DPP9)
  a fatty acyl-[ACP] + malonyl-[ACP] + H(+) = a 3-oxoacyl-[ACP] + holo-[ACP] + CO2 [RHEA:22836]
  (9Z)-hexadecenoyl-[ACP] + malonyl-[ACP] + H(+) = 3-oxo-(11Z)-octadecenoyl-[ACP] + holo-[ACP] + CO2 [RHEA:55040]
Other members. Genes: acpP (FD15_GL001774, A0A023CTZ4), FD15_GL001237 (A0A023CVQ3), acpP (FD15_GL001233, A0A023CVX5), FD15_GL002238 (A0A023CW66)
